138300.6 (emmamglass/ProbioticsAndWomensHealth): beta-Alanine metabolism
Organism: Kytococcus schroeteri
3 reactions and 7 genes.
The model file names no subsystems; reactions are grouped by the subsystem or pathway that their identifiers have in BiGG, VMH, KEGG or MetaCyc, so a group may be only a fragment of its pathway.
Identifiers like orz:FNH13_16185 are KEGG genes, often of other species, which seem to stand in for this genome's matching genes.

1. 3-aminopropanal:NAD+ oxidoreductase, EC 1.2.1.-, 1.2.1.19, 1.2.1.3
   3-Aminopropanal + H2O + NAD <=> beta-Alanine + NADH + 2 H+  (cytosol)
   Genes: orz:FNH13_16185 or kse:Ksed_14840 or kse:Ksed_04370

2. 3-Aminopropanoate:2-oxoglutarate aminotransferase, EC 2.6.1.19, 2.6.1.55
   2-Oxoglutarate + beta-Alanine <=> L-Glutamate + 3-Oxopropanoate  (cytosol)
   Genes: orz:FNH13_14770

3. 3-Hydroxypropionyl-CoA hydro-lyase, EC 4.2.1.116, 4.2.1.17
   3-Hydroxypropanoyl-CoA <=> Acrylyl-CoA + H2O  (cytosol)
   Genes: ars:ADJ73_08855 or kse:Ksed_01520 or dex:HWD60_13890

Genes: orz:FNH13_16185, kse:Ksed_14840, kse:Ksed_04370, ars:ADJ73_08855, kse:Ksed_01520, dex:HWD60_13890, orz:FNH13_14770